NAD metabolism in Anaerostipes hadrus ERR1022473
Subsystem of AGORA2 Anaerostipes hadrus ERR1022473, a genome-scale metabolic model of Anaerostipes hadrus ERR1022473, version 2.01. It holds 15 reactions and 11 genes.

- L-aspartate + H2O + O2 => Hydrogen peroxide + Ammonium + Oxaloacetate in the cytosol. L-aspartate oxidase (EC 1.4.3.16), encoded by ERR1022473.contigs.RAST.CDS.1911. MetaNetX MNXR81763.
- L-aspartate + Fumarate => H+ + Iminoaspartate + Succinate in the cytosol. L-aspartate oxidase (EC 1.4.3.16), no gene assigned.
- Dihydroxyacetone phosphate + Iminoaspartate => 2 H2O + phosphate + quinolinate(2-) in the cytosol. quinolinate synthase (EC 4.1.99.-), encoded by ERR1022473.contigs.RAST.CDS.1910. MetaNetX MNXR84092.
- 2 H+ + 5-Phospho-alpha-D-ribose 1-diphosphate + quinolinate(2-) => CO2 + Nicotinate D-ribonucleotide + Diphosphate in the cytosol. Nicotinate-Nucleotide Diphosphorylase (Carboxylating) (EC 2.4.2.19), encoded by ERR1022473.contigs.RAST.CDS.1912. Rhea 12736; KEGG R03348; MetaNetX MNXR101980.
- ATP + H+ + Nicotinate D-ribonucleotide => Deamino-NAD+ + Diphosphate in the cytosol. Nicotinate-Nucleotide Adenylyltransferase (EC 2.7.7.1, 2.7.7.18), encoded by ERR1022473.contigs.RAST.CDS.2979. Rhea 22863; KEGG R03005; MetaNetX MNXR101978.
- ATP + Deamino-NAD+ + Ammonium => AMP + H+ + NAD+ + Diphosphate in the cytosol. NAD synthase (nh3) (EC 6.3.1.5, 6.3.5.1), encoded by ERR1022473.contigs.RAST.CDS.2197. Rhea 21191; KEGG R00189; MetaNetX MNXR101897.
- ATP + Deamino-NAD+ + L-glutamine + H2O => AMP + L-glutamate + H+ + NAD+ + Diphosphate in the cytosol. NAD Synthase (Glutamine-Hydrolysing) (EC 6.3.5.1), encoded by ERR1022473.contigs.RAST.CDS.2197. Rhea 24387; KEGG R00257; MetaNetX MNXR97678.
- 5,6-Dimethylbenzimidazole + Nicotinate D-ribonucleotide => N1-(5-Phospho-alpha-D-ribosyl)-5,6-dimethylbenzimidazole + H+ + Nicotinate in the cytosol. Nicotinate-nucleotide dimethylbenzimidazole phosphoribosyltransferase (EC 2.4.2.21), no gene assigned. MetaNetX MNXR3837.
- H+ + Nicotinate + 5-Phospho-alpha-D-ribose 1-diphosphate => Nicotinate D-ribonucleotide + Diphosphate in the cytosol. NAPRTase (EC 2.4.2.11), encoded by ERR1022473.contigs.RAST.CDS.2774. MetaNetX MNXR101910.
- H+ + Nicotinate + alpha-D-Ribose 1-phosphate <=> Nicotinate D-ribonucleoside + phosphate in the cytosol. nucleotide phosphatase (EC 2.4.2.1), encoded by ERR1022473.contigs.RAST.CDS.1108 or ERR1022473.contigs.RAST.CDS.2039 or ERR1022473.contigs.RAST.CDS.994. MetaNetX MNXR3856.
- L-aspartate + O2 => Hydrogen peroxide + H+ + Iminoaspartate in the cytosol. L-aspartate oxidase (EC 1.4.3.16), encoded by ERR1022473.contigs.RAST.CDS.1911. MetaNetX MNXR81767.
- ATP + NAD+ => ADP + H+ + NADP+ in the cytosol. NAD Kinase (EC 2.7.1.23), encoded by ERR1022473.contigs.RAST.CDS.1200. Rhea 18632; KEGG R00104; MetaNetX MNXR101882.
- dTTP + NAD+ => dTDP + H+ + NADP+ in the cytosol. NAD kinase (dTTP) (EC 2.7.1.23), encoded by ERR1022473.contigs.RAST.CDS.1200. MetaNetX MNXR94325.
- phosphate + N-Ribosylnicotinamide <=> H+ + Nicotinamide + alpha-D-Ribose 1-phosphate in the cytosol. Purine-Nucleoside Phosphorylase (EC 2.4.2.-, 2.4.2.1), encoded by ERR1022473.contigs.RAST.CDS.994 or ERR1022473.contigs.RAST.CDS.1108 or ERR1022473.contigs.RAST.CDS.2039. KEGG R02294; MetaNetX MNXR103048.
- H2O + Nicotinamide => Nicotinate + Ammonium in the cytosol. nicotinamidase (EC 3.5.1.19), encoded by ERR1022473.contigs.RAST.CDS.2123. MetaNetX MNXR83458.